Fatty acid biosynthesis (even-chain) in Ovis aries
Subsystem of 9940 (GEMsforTrophicLevels), a genome-scale metabolic model of Ovis aries. It holds 30 reactions and 6 genes.

1. HMR_2152, EC 2.3.1.85, 2.3.1.179
   acetyl-[ACP] + H+ + malonyl-[ACP] -> [ACP] + acetoacetyl-[ACP] + CO2  (cytosol)
   Genes: OXSM or FASN
   Evidence: PMID 11750882, 4452359, 6137188, 7567999, 7834997, 8962082

2. HMR_2153, EC 2.3.1.85, 2.3.1.86, 1.1.1.100
   acetoacetyl-[ACP] + H+ + NADPH -> (R)-3-hydroxybutanoyl-[ACP] + NADP+  (cytosol)
   Genes: FASN
   Evidence: PMID 11750882, 4452359, 6137188, 7567999, 7834997, 8962082

3. HMR_2154, EC 2.3.1.85, 4.2.1.59
   (R)-3-hydroxybutanoyl-[ACP] -> but-2-enoyl-[ACP] + H2O  (cytosol)
   Genes: FASN
   Evidence: PMID 6137188, 8962082

4. HMR_2155, EC 2.1.3.85, 1.3.1.39
   but-2-enoyl-[ACP] + H+ + NADPH -> butyryl-[ACP] + NADP+  (cytosol)
   Genes: MECR or PECR or FASN

5. HMR_2156, EC 2.3.1.85, 2.3.1.41, 2.3.1.179
   butyryl-[ACP] + H+ + malonyl-[ACP] -> [ACP] + 3-oxohexanoyl-[ACP] + CO2  (cytosol)
   Genes: OXSM or FASN
   Evidence: PMID 11750882, 4452359, 6137188, 7567999, 7834997, 8962082

6. HMR_2157, EC 2.3.1.85, 2.3.1.86, 1.1.1.100
   3-oxohexanoyl-[ACP] + H+ + NADPH -> D-3-hydroxyhexanoyl-[ACP] + NADP+  (cytosol)
   Genes: FASN
   Evidence: PMID 11750882, 4452359, 6137188, 7567999, 7834997, 8962082

7. HMR_2158, EC 2.3.1.85, 4.2.1.59
   D-3-hydroxyhexanoyl-[ACP] -> (2E)-hexenoyl-[ACP] + H2O  (cytosol)
   Genes: FASN
   Evidence: PMID 7567999

8. HMR_2159, EC 2.3.1.85, 1.3.1.39
   (2E)-hexenoyl-[ACP] + H+ + NADPH -> hexanoyl-[ACP] + NADP+  (cytosol)
   Genes: FASN
   Evidence: PMID 7567999

9. HMR_2160, EC 2.3.1.85, 2.3.1.41, 2.3.1.179
   H+ + hexanoyl-[ACP] + malonyl-[ACP] -> [ACP] + 3-oxooctanoyl-[ACP] + CO2  (cytosol)
   Genes: OXSM or FASN
   Evidence: PMID 11750882, 4452359, 6137188, 7567999, 7834997, 8962082

10. HMR_2161, EC 2.3.1.85, 2.3.1.86, 1.1.1.100
   3-oxooctanoyl-[ACP] + H+ + NADPH -> (R)-3-hydroxyoctanoyl-[ACP] + NADP+  (cytosol)
   Genes: FASN
   Evidence: PMID 11750882, 4452359, 6137188, 7567999, 7834997, 8962082

11. HMR_2162, EC 2.3.1.85, 4.2.1.59
   (R)-3-hydroxyoctanoyl-[ACP] -> (2E)-octenoyl-[ACP] + H2O  (cytosol)
   Genes: FASN
   Evidence: PMID 7567999

12. HMR_2163, EC 2.3.1.85, 1.3.1.39
   (2E)-octenoyl-[ACP] + H+ + NADPH -> NADP+ + octanoyl-[ACP]  (cytosol)
   Genes: FASN
   Evidence: PMID 7567999

13. HMR_2164, EC 2.3.1.85, 2.3.1.41, 2.3.1.179
   H+ + malonyl-[ACP] + octanoyl-[ACP] -> [ACP] + 3-oxodecanoyl-[ACP] + CO2  (cytosol)
   Genes: OXSM or FASN
   Evidence: PMID 11750882, 4452359, 6137188, 7567999, 7834997, 8962082

14. HMR_2165, EC 2.3.1.85, 2.3.1.86, 1.1.1.100
   3-oxodecanoyl-[ACP] + H+ + NADPH -> (R)-3-hydroxydecanoyl-[ACP] + NADP+  (cytosol)
   Genes: FASN
   Evidence: PMID 11750882, 4452359, 6137188, 7567999, 7834997, 8962082

15. HMR_2166, EC 2.3.1.85, 4.2.1.59
   (R)-3-hydroxydecanoyl-[ACP] -> (2E)-decenoyl-[ACP] + H2O  (cytosol)
   Genes: FASN
   Evidence: PMID 7567999

16. HMR_2167, EC 2.3.1.85, 1.3.1.39
   (2E)-decenoyl-[ACP] + H+ + NADPH -> decanoyl-[ACP] + NADP+  (cytosol)
   Genes: FASN
   Evidence: PMID 7567999

17. HMR_2168, EC 2.3.1.85, 2.3.1.41, 2.3.1.179
   decanoyl-[ACP] + H+ + malonyl-[ACP] -> [ACP] + 3-oxododecanoyl-[ACP] + CO2  (cytosol)
   Genes: OXSM or FASN
   Evidence: PMID 11750882, 4452359, 6137188, 7567999, 7834997, 8962082

18. HMR_2169, EC 2.3.1.85, 2.3.1.86, 1.1.1.100
   3-oxododecanoyl-[ACP] + H+ + NADPH -> D-3-hydroxydodecanoyl-[ACP] + NADP+  (cytosol)
   Genes: FASN
   Evidence: PMID 11750882, 4452359, 6137188, 7567999, 7834997, 8962082

19. HMR_2170, EC 2.3.1.85, 4.2.1.59
   D-3-hydroxydodecanoyl-[ACP] -> (2E)-dodecenoyl-[ACP] + H2O  (cytosol)
   Genes: FASN
   Evidence: PMID 7567999

20. HMR_2171, EC 2.3.1.85, 1.3.1.39
   (2E)-dodecenoyl-[ACP] + H+ + NADPH -> dodecanoyl-[ACP] + NADP+  (cytosol)
   Genes: FASN
   Evidence: PMID 7567999

21. HMR_2173, EC 2.3.1.85, 2.3.1.41, 2.3.1.179
   dodecanoyl-[ACP] + H+ + malonyl-[ACP] -> [ACP] + 3-oxotetradecanoyl-[ACP] + CO2  (cytosol)
   Genes: OXSM or FASN
   Evidence: PMID 11750882, 4452359, 6137188, 7567999, 7834997, 8962082

22. HMR_2174, EC 2.3.1.85, 2.3.1.86, 1.1.1.100
   3-oxotetradecanoyl-[ACP] + H+ + NADPH -> HMA + NADP+  (cytosol)
   Genes: FASN
   Evidence: PMID 11750882, 4452359, 6137188, 7567999, 7834997, 8962082

23. HMR_2175, EC 2.3.1.85, 4.2.1.59
   HMA -> (2E)-tetradecenoyl-[ACP] + H2O  (cytosol)
   Genes: FASN
   Evidence: PMID 7567999

24. HMR_2176, EC 2.3.1.85, 1.3.1.39
   (2E)-tetradecenoyl-[ACP] + H+ + NADPH -> NADP+ + tetradecanoyl-[ACP]  (cytosol)
   Genes: FASN
   Evidence: PMID 7567999

25. HMR_2178, EC 2.3.1.85, 2.3.1.41, 2.3.1.179
   H+ + malonyl-[ACP] + tetradecanoyl-[ACP] -> [ACP] + 3-oxohexadecanoyl-[ACP] + CO2  (cytosol)
   Genes: OXSM or FASN
   Evidence: PMID 11750882, 4452359, 6137188, 7567999, 7834997, 8962082

26. HMR_2179, EC 2.3.1.85, 2.3.1.86, 1.1.1.100
   3-oxohexadecanoyl-[ACP] + H+ + NADPH -> (R)-3-hydroxypalmitoyl-[ACP] + NADP+  (cytosol)
   Genes: FASN
   Evidence: PMID 11750882, 4452359, 6137188, 7567999, 7834997, 8962082

27. HMR_2180, EC 2.3.1.85, 4.2.1.59
   (R)-3-hydroxypalmitoyl-[ACP] -> (2E)-hexadecenoyl-[ACP] + H2O  (cytosol)
   Genes: FASN
   Evidence: PMID 7567999

28. HMR_2181, EC 2.3.1.85, 1.3.1.39
   (2E)-hexadecenoyl-[ACP] + H+ + NADPH -> hexadecanoyl-[ACP] + NADP+  (cytosol)
   Genes: FASN
   Evidence: PMID 7567999

29. HMR_4156, EC 6.4.1.2
   acetyl-CoA + ATP + HCO3- -> ADP + H+ + malonyl-CoA + Pi  (cytosol)
   Genes: ACACB or ACACA
   Evidence: PMID 7732023, 16854592, 18455495, 10677481, 16721829, 17126822, 235695, 24055, 6116153, 6116159, 6116163, 6138355, 9099716

30. HMR_4295, EC 6.4.1.2
   acetyl-CoA + ATP + HCO3- -> ADP + H+ + malonyl-CoA + Pi  (mitochondria)
   Genes: ACACB
   Evidence: PMID 10677481, 16721829, 17126822, 235695, 24055, 6116153, 6116159, 6116163, 6138355, 7732023, 9099716